Carnitine biosynthesis in Capronia coronata CBS 617.96

Class: Amine and polyamine biosynthesis. Proteins placed by automatic annotation (unreviewed entries).

Member: trimethyllysine dioxygenase (EC 1.14.11.8). Genes: A1O1_04788 (W9YF55)
  N(6),N(6),N(6)-trimethyl-L-lysine + 2-oxoglutarate + O2 = (3S)-3-hydroxy-N(6),N(6),N(6)-trimethyl-L-lysine + succinate + CO2 [RHEA:14181]
